Reactions with no subsystem in Homo sapiens (part 7 of 7)
Subsystem of ecHumanGEM_batch (ecModels, model), a genome-scale metabolic model of Homo sapiens. It holds 3224 reactions and 3224 genes.

reaction | equation | compartment | EC | gene rule | PMID
draw_prot_Q9H9Y6 | 128.228 prot_pool -> prot_Q9H9Y6 | cytosol | - | POLR1B | -
draw_prot_Q9HA47 | 31.4344 prot_pool -> prot_Q9HA47 | cytosol | - | UCK1 | -
draw_prot_Q9HA64 | 34.412 prot_pool -> prot_Q9HA64 | cytosol | - | FN3KRP | -
draw_prot_Q9HA82 | 46.3984 prot_pool -> prot_Q9HA82 | cytosol | - | CERS4 | -
draw_prot_Q9HAB8 | 34.0049 prot_pool -> prot_Q9HAB8 | cytosol | - | PPCS | -
draw_prot_Q9HAN9 | 31.9321 prot_pool -> prot_Q9HAN9 | cytosol | - | NMNAT1 | -
draw_prot_Q9HAT2 | 58.3143 prot_pool -> prot_Q9HAT2 | cytosol | - | SIAE | -
draw_prot_Q9HAU4 | 86.1949 prot_pool -> prot_Q9HAU4 | cytosol | - | SMURF2 | -
draw_prot_Q9HAW7 | 59.8183 prot_pool -> prot_Q9HAW7 | cytosol | - | UGT1A7 | -
draw_prot_Q9HAW8 | 59.809 prot_pool -> prot_Q9HAW8 | cytosol | - | UGT1A10 | -
draw_prot_Q9HAW9 | 59.741 prot_pool -> prot_Q9HAW9 | cytosol | - | ENSG00000242366 | -
draw_prot_Q9HAY6 | 62.6365 prot_pool -> prot_Q9HAY6 | cytosol | - | BCO1 | -
draw_prot_Q9HAZ1 | 57.4914 prot_pool -> prot_Q9HAZ1 | cytosol | - | CLK4 | -
draw_prot_Q9HB03 | 31.5001 prot_pool -> prot_Q9HB03 | cytosol | - | ELOVL3 | -
draw_prot_Q9HB55 | 57.6692 prot_pool -> prot_Q9HB55 | cytosol | - | CYP3A43 | -
draw_prot_Q9HBF5 | 9.0235 prot_pool -> prot_Q9HBF5 | cytosol | - | ST20 | -
draw_prot_Q9HBG4 | 96.3848 prot_pool -> prot_Q9HBG4 | cytosol | - | ATP6V0A4 | -
draw_prot_Q9HBH1 | 27.0134 prot_pool -> prot_Q9HBH1 | cytosol | - | PDF | -
draw_prot_Q9HBH5 | 36.8644 prot_pool -> prot_Q9HBH5 | cytosol | - | RDH14 | -
draw_prot_Q9HBH9 | 51.8745 prot_pool -> prot_Q9HBH9 | cytosol | - | MKNK2 | -
draw_prot_Q9HBI6 | 60.1453 prot_pool -> prot_Q9HBI6 | cytosol | - | CYP4F11 | -
draw_prot_Q9HBJ7 | 104.155 prot_pool -> prot_Q9HBJ7 | cytosol | - | USP29 | -
draw_prot_Q9HBJ8 | 25.2352 prot_pool -> prot_Q9HBJ8 | cytosol | - | CLTRN | -
draw_prot_Q9HBK9 | 41.7472 prot_pool -> prot_Q9HBK9 | cytosol | - | AS3MT | -
draw_prot_Q9HBU6 | 50.9678 prot_pool -> prot_Q9HBU6 | cytosol | - | ETNK1 | -
draw_prot_Q9HBY8 | 47.6039 prot_pool -> prot_Q9HBY8 | cytosol | - | SGK2 | -
draw_prot_Q9HC36 | 47.0197 prot_pool -> prot_Q9HC36 | cytosol | - | MRM3 | -
draw_prot_Q9HC38 | 34.7931 prot_pool -> prot_Q9HC38 | cytosol | - | GLOD4 | -
draw_prot_Q9HC98 | 35.714 prot_pool -> prot_Q9HC98 | cytosol | - | NEK6 | -
draw_prot_Q9HCC0 | 61.3327 prot_pool -> prot_Q9HCC0 | cytosol | - | MCCC2 | -
draw_prot_Q9HCC8 | 61.7284 prot_pool -> prot_Q9HCC8 | cytosol | - | GDPD2 | -
draw_prot_Q9HCE5 | 52.1499 prot_pool -> prot_Q9HCE5 | cytosol | - | METTL14 | -
draw_prot_Q9HCE7 | 86.1128 prot_pool -> prot_Q9HCE7 | cytosol | - | SMURF1 | -
draw_prot_Q9HCG7 | 104.648 prot_pool -> prot_Q9HCG7 | cytosol | - | GBA2 | -
draw_prot_Q9HCL2 | 93.7939 prot_pool -> prot_Q9HCL2 | cytosol | - | GPAM | -
draw_prot_Q9HCP0 | 48.5108 prot_pool -> prot_Q9HCP0 | cytosol | - | CSNK1G1 | -
draw_prot_Q9HCQ5 | 68.3587 prot_pool -> prot_Q9HCQ5 | cytosol | - | GALNT9 | -
draw_prot_Q9HCR9 | 104.751 prot_pool -> prot_Q9HCR9 | cytosol | - | PDE11A | -
draw_prot_Q9HCS2 | 60.2695 prot_pool -> prot_Q9HCS2 | cytosol | - | CYP4F12 | -
draw_prot_Q9HCU8 | 12.4331 prot_pool -> prot_Q9HCU8 | cytosol | - | POLD4 | -
draw_prot_Q9HD43 | 122.351 prot_pool -> prot_Q9HD43 | cytosol | - | PTPRH | -
draw_prot_Q9NNW7 | 56.5061 prot_pool -> prot_Q9NNW7 | cytosol | - | TXNRD2 | -
draw_prot_Q9NP56 | 51.8349 prot_pool -> prot_Q9NP56 | cytosol | - | PDE7B | -
draw_prot_Q9NP59 | 62.5416 prot_pool -> prot_Q9NP59 | cytosol | - | SLC40A1 | -
draw_prot_Q9NP73 | 126.055 prot_pool -> prot_Q9NP73 | cytosol | - | ALG13 | -
draw_prot_Q9NP77 | 22.5742 prot_pool -> prot_Q9NP77 | cytosol | - | SSU72 | -
draw_prot_Q9NP80 | 88.476 prot_pool -> prot_Q9NP80 | cytosol | - | PNPLA8 | -
draw_prot_Q9NP87 | 54.8152 prot_pool -> prot_Q9NP87 | cytosol | - | POLM | -
draw_prot_Q9NPB1 | 25.8616 prot_pool -> prot_Q9NPB1 | cytosol | - | NT5M | -
draw_prot_Q9NPB8 | 76.0341 prot_pool -> prot_Q9NPB8 | cytosol | - | GPCPD1 | -
draw_prot_Q9NPC3 | 31.5436 prot_pool -> prot_Q9NPC3 | cytosol | - | CCNB1IP1 | -
draw_prot_Q9NPC4 | 40.4989 prot_pool -> prot_Q9NPC4 | cytosol | - | A4GALT | -
draw_prot_Q9NPD8 | 22.5207 prot_pool -> prot_Q9NPD8 | cytosol | - | UBE2T | -
draw_prot_Q9NPF2 | 41.5545 prot_pool -> prot_Q9NPF2 | cytosol | - | CHST11 | -
draw_prot_Q9NPG8 | 39.7864 prot_pool -> prot_Q9NPG8 | cytosol | - | ZDHHC4 | -
draw_prot_Q9NPH0 | 48.854 prot_pool -> prot_Q9NPH0 | cytosol | - | ACP6 | -
draw_prot_Q9NPH2 | 61.0673 prot_pool -> prot_Q9NPH2 | cytosol | - | ISYNA1 | -
draw_prot_Q9NPI5 | 26.0453 prot_pool -> prot_Q9NPI5 | cytosol | - | NMRK2 | -
draw_prot_Q9NPJ3 | 14.9603 prot_pool -> prot_Q9NPJ3 | cytosol | - | ACOT13 | -
draw_prot_Q9NPZ5 | 36.9184 prot_pool -> prot_Q9NPZ5 | cytosol | - | B3GAT2 | -
draw_prot_Q9NQ66 | 138.565 prot_pool -> prot_Q9NQ66 | cytosol | - | ENSG00000182621 | -
draw_prot_Q9NQ88 | 30.0622 prot_pool -> prot_Q9NQ88 | cytosol | - | TIGAR | -
draw_prot_Q9NQC7 | 107.315 prot_pool -> prot_Q9NQC7 | cytosol | - | CYLD | -
draw_prot_Q9NQR1 | 42.8895 prot_pool -> prot_Q9NQR1 | cytosol | - | KMT5A | -
draw_prot_Q9NQR4 | 30.6076 prot_pool -> prot_Q9NQR4 | cytosol | - | NIT2 | -
draw_prot_Q9NQR9 | 40.5793 prot_pool -> prot_Q9NQR9 | cytosol | - | G6PC2 | -
draw_prot_Q9NQU5 | 74.8684 prot_pool -> prot_Q9NQU5 | cytosol | - | ENSG00000137843 | -
draw_prot_Q9NQX3 | 79.748 prot_pool -> prot_Q9NQX3 | cytosol | - | GPHN | -
draw_prot_Q9NR09 | 530.251 prot_pool -> prot_Q9NR09 | cytosol | - | BIRC6 | -
draw_prot_Q9NR19 | 78.5788 prot_pool -> prot_Q9NR19 | cytosol | - | ACSS2 | -
draw_prot_Q9NR20 | 59.6078 prot_pool -> prot_Q9NR20 | cytosol | - | DYRK4 | -
draw_prot_Q9NR21 | 38.7384 prot_pool -> prot_Q9NR21 | cytosol | - | PARP11 | -
draw_prot_Q9NR22 | 45.2907 prot_pool -> prot_Q9NR22 | cytosol | - | PRMT8 | -
draw_prot_Q9NR33 | 12.2087 prot_pool -> prot_Q9NR33 | cytosol | - | POLE4 | -
draw_prot_Q9NR34 | 70.9099 prot_pool -> prot_Q9NR34 | cytosol | - | MAN1C1 | -
draw_prot_Q9NR45 | 40.3071 prot_pool -> prot_Q9NR45 | cytosol | - | NANS | -
draw_prot_Q9NR48 | 332.788 prot_pool -> prot_Q9NR48 | cytosol | - | ASH1L | -
draw_prot_Q9NR63 | 57.5121 prot_pool -> prot_Q9NR63 | cytosol | - | CYP26B1 | -
draw_prot_Q9NR71 | 85.515 prot_pool -> prot_Q9NR71 | cytosol | - | ASAH2 | -
draw_prot_Q9NRA0 | 69.2171 prot_pool -> prot_Q9NRA0 | cytosol | - | SPHK2 | -
draw_prot_Q9NRB3 | 48.4141 prot_pool -> prot_Q9NRB3 | cytosol | - | CHST12 | -
draw_prot_Q9NRC8 | 44.8981 prot_pool -> prot_Q9NRC8 | cytosol | - | SIRT7 | -
draw_prot_Q9NRD8 | 175.363 prot_pool -> prot_Q9NRD8 | cytosol | - | DUOX2 | -
draw_prot_Q9NRD9 | 177.234 prot_pool -> prot_Q9NRD9 | cytosol | - | DUOX1 | -
draw_prot_Q9NRF8 | 65.6769 prot_pool -> prot_Q9NRF8 | cytosol | - | CTPS2 | -
draw_prot_Q9NRF9 | 16.8593 prot_pool -> prot_Q9NRF9 | cytosol | - | POLE3 | -
draw_prot_Q9NRG4 | 49.6876 prot_pool -> prot_Q9NRG4 | cytosol | - | SMYD2 | -
draw_prot_Q9NRG9 | 59.5738 prot_pool -> prot_Q9NRG9 | cytosol | - | AAAS | -
draw_prot_Q9NRH2 | 84.2756 prot_pool -> prot_Q9NRH2 | cytosol | - | SNRK | -
draw_prot_Q9NRJ5 | 71.6809 prot_pool -> prot_Q9NRJ5 | cytosol | - | PAPOLB | -
draw_prot_Q9NRM7 | 120.135 prot_pool -> prot_Q9NRM7 | cytosol | - | LATS2 | -
draw_prot_Q9NRN7 | 35.7756 prot_pool -> prot_Q9NRN7 | cytosol | - | AASDHPPT | -
draw_prot_Q9NRN9 | 23.7192 prot_pool -> prot_Q9NRN9 | cytosol | - | METTL5 | -
draw_prot_Q9NRP7 | 143.995 prot_pool -> prot_Q9NRP7 | cytosol | - | STK36 | -
draw_prot_Q9NRR6 | 70.2051 prot_pool -> prot_Q9NRR6 | cytosol | - | INPP5E | -
draw_prot_Q9NRW4 | 20.9098 prot_pool -> prot_Q9NRW4 | cytosol | - | DUSP22 | -
draw_prot_Q9NRX4 | 13.8324 prot_pool -> prot_Q9NRX4 | cytosol | - | PHPT1 | -
draw_prot_Q9NRZ5 | 44.0208 prot_pool -> prot_Q9NRZ5 | cytosol | - | AGPAT4 | -
draw_prot_Q9NRZ7 | 43.3804 prot_pool -> prot_Q9NRZ7 | cytosol | - | AGPAT3 | -
draw_prot_Q9NS00 | 42.2023 prot_pool -> prot_Q9NS00 | cytosol | - | C1GALT1 | -
draw_prot_Q9NS56 | 119.197 prot_pool -> prot_Q9NS56 | cytosol | - | TOPORS | -
draw_prot_Q9NS84 | 54.2661 prot_pool -> prot_Q9NS84 | cytosol | - | CHST7 | -
draw_prot_Q9NS91 | 56.2222 prot_pool -> prot_Q9NS91 | cytosol | - | RAD18 | -
draw_prot_Q9NSC7 | 68.5637 prot_pool -> prot_Q9NSC7 | cytosol | - | ST6GALNAC1 | -
draw_prot_Q9NSD9 | 66.1149 prot_pool -> prot_Q9NSD9 | cytosol | - | FARSB | -
draw_prot_Q9NST1 | 52.865 prot_pool -> prot_Q9NST1 | cytosol | - | PNPLA3 | -
draw_prot_Q9NSU2 | 38.9229 prot_pool -> prot_Q9NSU2 | cytosol | - | TREX1 | -
draw_prot_Q9NSY1 | 129.17 prot_pool -> prot_Q9NSY1 | cytosol | - | BMP2K | -
draw_prot_Q9NTG7 | 43.5729 prot_pool -> prot_Q9NTG7 | cytosol | - | SIRT3 | -
draw_prot_Q9NTJ4 | 115.834 prot_pool -> prot_Q9NTJ4 | cytosol | - | MAN2C1 | -
draw_prot_Q9NTJ5 | 66.9662 prot_pool -> prot_Q9NTJ5 | cytosol | - | SACM1L | -
draw_prot_Q9NTX7 | 38.9498 prot_pool -> prot_Q9NTX7 | cytosol | - | RNF146 | -
draw_prot_Q9NUB1 | 74.8561 prot_pool -> prot_Q9NUB1 | cytosol | - | ACSS1 | -
draw_prot_Q9NUD9 | 55.7122 prot_pool -> prot_Q9NUD9 | cytosol | - | PIGV | -
draw_prot_Q9NUE0 | 42.0305 prot_pool -> prot_Q9NUE0 | cytosol | - | ZDHHC18 | -
draw_prot_Q9NUI1 | 30.7774 prot_pool -> prot_Q9NUI1 | cytosol | - | DECR2 | -
draw_prot_Q9NUN7 | 31.5511 prot_pool -> prot_Q9NUN7 | cytosol | - | ACER3 | -
draw_prot_Q9NUP7 | 54.2464 prot_pool -> prot_Q9NUP7 | cytosol | - | TRMT13 | -
draw_prot_Q9NUQ2 | 42.0718 prot_pool -> prot_Q9NUQ2 | cytosol | - | AGPAT5 | -
draw_prot_Q9NUV7 | 62.0488 prot_pool -> prot_Q9NUV7 | cytosol | - | SPTLC3 | -
draw_prot_Q9NV23 | 29.9308 prot_pool -> prot_Q9NV23 | cytosol | - | OLAH | -
draw_prot_Q9NV58 | 90.6958 prot_pool -> prot_Q9NV58 | cytosol | - | RNF19A | -
draw_prot_Q9NVE5 | 140.128 prot_pool -> prot_Q9NVE5 | cytosol | - | USP40 | -
draw_prot_Q9NVE7 | 85.9901 prot_pool -> prot_Q9NVE7 | cytosol | - | PANK4 | -
draw_prot_Q9NVF9 | 44.7811 prot_pool -> prot_Q9NVF9 | cytosol | - | ETNK2 | -
draw_prot_Q9NVH6 | 49.5169 prot_pool -> prot_Q9NVH6 | cytosol | - | TMLHE | -
draw_prot_Q9NVM4 | 78.4587 prot_pool -> prot_Q9NVM4 | cytosol | - | PRMT7 | -
draw_prot_Q9NVS9 | 29.9877 prot_pool -> prot_Q9NVS9 | cytosol | - | PNPO | -
draw_prot_Q9NVU0 | 79.8974 prot_pool -> prot_Q9NVU0 | cytosol | - | POLR3E | -
draw_prot_Q9NVV4 | 66.171 prot_pool -> prot_Q9NVV4 | cytosol | - | MTPAP | -
draw_prot_Q9NW08 | 127.784 prot_pool -> prot_Q9NW08 | cytosol | - | POLR3B | -
draw_prot_Q9NW38 | 42.9044 prot_pool -> prot_Q9NW38 | cytosol | - | FANCL | -
draw_prot_Q9NWF9 | 99.4047 prot_pool -> prot_Q9NWF9 | cytosol | - | RNF216 | -
draw_prot_Q9NWM0 | 61.8186 prot_pool -> prot_Q9NWM0 | cytosol | - | SMOX | -
draw_prot_Q9NWM8 | 24.1714 prot_pool -> prot_Q9NWM8 | cytosol | - | FKBP14 | -
draw_prot_Q9NWT6 | 40.285 prot_pool -> prot_Q9NWT6 | cytosol | - | HIF1AN | -
draw_prot_Q9NWU1 | 48.8424 prot_pool -> prot_Q9NWU1 | cytosol | - | OXSM | -
draw_prot_Q9NWW6 | 23.1932 prot_pool -> prot_Q9NWW6 | cytosol | - | NMRK1 | -
draw_prot_Q9NWW9 | 17.3937 prot_pool -> prot_Q9NWW9 | cytosol | - | PLAAT2 | -
draw_prot_Q9NWZ3 | 51.5292 prot_pool -> prot_Q9NWZ3 | cytosol | - | IRAK4 | -
draw_prot_Q9NWZ5 | 61.1406 prot_pool -> prot_Q9NWZ5 | cytosol | - | UCKL1 | -
draw_prot_Q9NX14 | 17.3165 prot_pool -> prot_Q9NX14 | cytosol | - | NDUFB11 | -
draw_prot_Q9NX47 | 31.2315 prot_pool -> prot_Q9NX47 | cytosol | - | MARCHF5 | -
draw_prot_Q9NX62 | 38.681 prot_pool -> prot_Q9NX62 | cytosol | - | BPNT2 | -
draw_prot_Q9NXA8 | 33.8806 prot_pool -> prot_Q9NXA8 | cytosol | - | SIRT5 | -
draw_prot_Q9NXB9 | 34.5843 prot_pool -> prot_Q9NXB9 | cytosol | - | ELOVL2 | -
draw_prot_Q9NXE4 | 93.351 prot_pool -> prot_Q9NXE4 | cytosol | - | SMPD4 | -
draw_prot_Q9NXF8 | 35.1398 prot_pool -> prot_Q9NXF8 | cytosol | - | ZDHHC7 | -
draw_prot_Q9NXH9 | 72.2336 prot_pool -> prot_Q9NXH9 | cytosol | - | TRMT1 | -
draw_prot_Q9NXR7 | 43.5512 prot_pool -> prot_Q9NXR7 | cytosol | - | BABAM2 | -
draw_prot_Q9NY28 | 72.8508 prot_pool -> prot_Q9NY28 | cytosol | - | GALNT8 | -
draw_prot_Q9NY57 | 47.8825 prot_pool -> prot_Q9NY57 | cytosol | - | STK32B | -
draw_prot_Q9NY59 | 71.0804 prot_pool -> prot_Q9NY59 | cytosol | - | SMPD3 | -
draw_prot_Q9NY84 | 56.1174 prot_pool -> prot_Q9NY84 | cytosol | - | ENSG00000093134 | -
draw_prot_Q9NY97 | 46.0215 prot_pool -> prot_Q9NY97 | cytosol | - | B3GNT2 | -
draw_prot_Q9NYA1 | 42.5174 prot_pool -> prot_Q9NYA1 | cytosol | - | SPHK1 | -
draw_prot_Q9NYG2 | 34.1701 prot_pool -> prot_Q9NYG2 | cytosol | - | ZDHHC3 | -
draw_prot_Q9NYL2 | 91.1542 prot_pool -> prot_Q9NYL2 | cytosol | - | MAP3K20 | -
draw_prot_Q9NYL4 | 22.1802 prot_pool -> prot_Q9NYL4 | cytosol | - | FKBP11 | -
draw_prot_Q9NYL5 | 54.1151 prot_pool -> prot_Q9NYL5 | cytosol | - | CYP39A1 | -
draw_prot_Q9NYP7 | 35.293 prot_pool -> prot_Q9NYP7 | cytosol | - | ELOVL5 | -
draw_prot_Q9NYQ3 | 38.8385 prot_pool -> prot_Q9NYQ3 | cytosol | - | HAO2 | -
draw_prot_Q9NYU1 | 174.733 prot_pool -> prot_Q9NYU1 | cytosol | - | UGGT2 | -
draw_prot_Q9NYU2 | 177.188 prot_pool -> prot_Q9NYU2 | cytosol | - | UGGT1 | -
draw_prot_Q9NYV4 | 164.154 prot_pool -> prot_Q9NYV4 | cytosol | - | CDK12 | -
draw_prot_Q9NYW8 | 82.9935 prot_pool -> prot_Q9NYW8 | cytosol | - | RBAK | -
draw_prot_Q9NYY3 | 78.2359 prot_pool -> prot_Q9NYY3 | cytosol | - | PLK2 | -
draw_prot_Q9NZ01 | 36.034 prot_pool -> prot_Q9NZ01 | cytosol | - | TECR | -
draw_prot_Q9NZ20 | 57.1667 prot_pool -> prot_Q9NZ20 | cytosol | - | PLA2G3 | -
draw_prot_Q9NZB8 | 70.1047 prot_pool -> prot_Q9NZB8 | cytosol | - | MOCS1 | -
draw_prot_Q9NZC3 | 37.718 prot_pool -> prot_Q9NZC3 | cytosol | - | GDE1 | -
draw_prot_Q9NZC7 | 46.6763 prot_pool -> prot_Q9NZC7 | cytosol | - | WWOX | -
draw_prot_Q9NZI5 | 70.1125 prot_pool -> prot_Q9NZI5 | cytosol | - | GRHL1 | -
draw_prot_Q9NZJ5 | 125.215 prot_pool -> prot_Q9NZJ5 | cytosol | - | EIF2AK3 | -
draw_prot_Q9NZJ6 | 41.0536 prot_pool -> prot_Q9NZJ6 | cytosol | - | COQ3 | -
draw_prot_Q9NZJ9 | 20.3058 prot_pool -> prot_Q9NZJ9 | cytosol | - | NUDT4 | -
draw_prot_Q9NZK5 | 58.9331 prot_pool -> prot_Q9NZK5 | cytosol | - | ADA2 | -
draw_prot_Q9NZK7 | 15.9885 prot_pool -> prot_Q9NZK7 | cytosol | - | PLA2G2E | -
draw_prot_Q9NZL6 | 86.7006 prot_pool -> prot_Q9NZL6 | cytosol | - | RGL1 | -
draw_prot_Q9NZL9 | 37.5515 prot_pool -> prot_Q9NZL9 | cytosol | - | MAT2B | -
draw_prot_Q9P035 | 43.159 prot_pool -> prot_Q9P035 | cytosol | - | HACD3 | -
draw_prot_Q9P0J0 | 16.6982 prot_pool -> prot_Q9P0J0 | cytosol | - | NDUFA13 | -
draw_prot_Q9P0J1 | 61.0535 prot_pool -> prot_Q9P0J1 | cytosol | - | PDP1 | -
draw_prot_Q9P0L0 | 27.893 prot_pool -> prot_Q9P0L0 | cytosol | - | VAPA | -
draw_prot_Q9P0L2 | 89.0019 prot_pool -> prot_Q9P0L2 | cytosol | - | MARK1 | -
draw_prot_Q9P0N8 | 26.995 prot_pool -> prot_Q9P0N8 | cytosol | - | MARCHF2 | -
draw_prot_Q9P0Z9 | 44.0655 prot_pool -> prot_Q9P0Z9 | cytosol | - | PIPOX | -
draw_prot_Q9P109 | 53.0516 prot_pool -> prot_Q9P109 | cytosol | - | GCNT4 | -
draw_prot_Q9P1U0 | 13.9036 prot_pool -> prot_Q9P1U0 | cytosol | - | POLR1H | -
draw_prot_Q9P1W9 | 34.1902 prot_pool -> prot_Q9P1W9 | cytosol | - | PIM2 | -
draw_prot_Q9P1Z3 | 86.0315 prot_pool -> prot_Q9P1Z3 | cytosol | - | HCN3 | -
draw_prot_Q9P212 | 258.712 prot_pool -> prot_Q9P212 | cytosol | - | PLCE1 | -
draw_prot_Q9P272 | 51.299 prot_pool -> prot_Q9P272 | cytosol | - | TRMT9B | -
draw_prot_Q9P275 | 122.651 prot_pool -> prot_Q9P275 | cytosol | - | USP36 | -
draw_prot_Q9P286 | 80.7444 prot_pool -> prot_Q9P286 | cytosol | - | PAK5 | -
draw_prot_Q9P289 | 46.5283 prot_pool -> prot_Q9P289 | cytosol | - | STK26 | -
draw_prot_Q9P2E5 | 85.9477 prot_pool -> prot_Q9P2E5 | cytosol | - | CHPF2 | -
draw_prot_Q9P2E8 | 45.5283 prot_pool -> prot_Q9P2E8 | cytosol | - | MARCHF4 | -
draw_prot_Q9P2H5 | 113.404 prot_pool -> prot_Q9P2H5 | cytosol | - | USP35 | -
draw_prot_Q9P2J5 | 134.465 prot_pool -> prot_Q9P2J5 | cytosol | - | LARS1 | -
draw_prot_Q9P2J9 | 59.9776 prot_pool -> prot_Q9P2J9 | cytosol | - | PDP2 | -
draw_prot_Q9P2K8 | 186.909 prot_pool -> prot_Q9P2K8 | cytosol | - | EIF2AK4 | -
draw_prot_Q9P2N6 | 95.9913 prot_pool -> prot_Q9P2N6 | cytosol | - | KANSL3 | -
draw_prot_Q9P2P5 | 175.768 prot_pool -> prot_Q9P2P5 | cytosol | - | HECW2 | -
draw_prot_Q9P2R7 | 50.3168 prot_pool -> prot_Q9P2R7 | cytosol | - | SUCLA2 | -
draw_prot_Q9P2T1 | 37.874 prot_pool -> prot_Q9P2T1 | cytosol | - | GMPR2 | -
draw_prot_Q9P2W7 | 38.2557 prot_pool -> prot_Q9P2W7 | cytosol | - | B3GAT1 | -
draw_prot_Q9P2X0 | 10.0936 prot_pool -> prot_Q9P2X0 | cytosol | - | DPM3 | -
draw_prot_Q9UBC3 | 95.7502 prot_pool -> prot_Q9UBC3 | cytosol | - | DNMT3B | -
draw_prot_Q9UBD9 | 25.1758 prot_pool -> prot_Q9UBD9 | cytosol | - | CLCF1 | -
draw_prot_Q9UBE0 | 38.4494 prot_pool -> prot_Q9UBE0 | cytosol | - | SAE1 | -
draw_prot_Q9UBE8 | 58.2826 prot_pool -> prot_Q9UBE8 | cytosol | - | NLK | -
draw_prot_Q9UBF8 | 91.3782 prot_pool -> prot_Q9UBF8 | cytosol | - | PI4KB | -
draw_prot_Q9UBK5 | 9.4891 prot_pool -> prot_Q9UBK5 | cytosol | - | HCST | -
draw_prot_Q9UBK8 | 80.4093 prot_pool -> prot_Q9UBK8 | cytosol | - | MTRR | -
draw_prot_Q9UBL6 | 70.2933 prot_pool -> prot_Q9UBL6 | cytosol | - | CPNE7 | -
draw_prot_Q9UBM1 | 22.1337 prot_pool -> prot_Q9UBM1 | cytosol | - | PEMT | -
draw_prot_Q9UBM7 | 54.4888 prot_pool -> prot_Q9UBM7 | cytosol | - | DHCR7 | -
draw_prot_Q9UBM8 | 56.0607 prot_pool -> prot_Q9UBM8 | cytosol | - | MGAT4C | -
draw_prot_Q9UBP6 | 31.4707 prot_pool -> prot_Q9UBP6 | cytosol | - | METTL1 | -
draw_prot_Q9UBQ0 | 20.5055 prot_pool -> prot_Q9UBQ0 | cytosol | - | VPS29 | -
draw_prot_Q9UBQ6 | 37.4654 prot_pool -> prot_Q9UBQ6 | cytosol | - | EXTL2 | -
draw_prot_Q9UBQ7 | 35.668 prot_pool -> prot_Q9UBQ7 | cytosol | - | GRHPR | -
draw_prot_Q9UBR1 | 43.1656 prot_pool -> prot_Q9UBR1 | cytosol | - | UPB1 | -
draw_prot_Q9UBR2 | 33.8676 prot_pool -> prot_Q9UBR2 | cytosol | - | CTSZ | -
draw_prot_Q9UBS0 | 53.4548 prot_pool -> prot_Q9UBS0 | cytosol | - | RPS6KB2 | -
draw_prot_Q9UBS8 | 53.8369 prot_pool -> prot_Q9UBS8 | cytosol | - | RNF14 | -
draw_prot_Q9UBT2 | 71.223 prot_pool -> prot_Q9UBT2 | cytosol | - | UBA2 | -
draw_prot_Q9UBT6 | 98.8076 prot_pool -> prot_Q9UBT6 | cytosol | - | POLK | -
draw_prot_Q9UBV7 | 37.4055 prot_pool -> prot_Q9UBV7 | cytosol | - | B4GALT7 | -
draw_prot_Q9UBX1 | 53.3655 prot_pool -> prot_Q9UBX1 | cytosol | - | CTSF | -
draw_prot_Q9UBX8 | 44.9131 prot_pool -> prot_Q9UBX8 | cytosol | - | B4GALT6 | -
draw_prot_Q9UD71 | 22.9626 prot_pool -> prot_Q9UD71 | cytosol | - | PPP1R1B | -
draw_prot_Q9UDR5 | 102.131 prot_pool -> prot_Q9UDR5 | cytosol | - | AASS | -
draw_prot_Q9UDW1 | 7.3084 prot_pool -> prot_Q9UDW1 | cytosol | - | UQCR10 | -
draw_prot_Q9UEE5 | 46.5577 prot_pool -> prot_Q9UEE5 | cytosol | - | STK17A | -
draw_prot_Q9UEF7 | 116.18 prot_pool -> prot_Q9UEF7 | cytosol | - | KL | -
draw_prot_Q9UET6 | 36.0789 prot_pool -> prot_Q9UET6 | cytosol | - | FTSJ1 | -
draw_prot_Q9UEW8 | 59.4736 prot_pool -> prot_Q9UEW8 | cytosol | - | STK39 | -
draw_prot_Q9UF12 | 58.8704 prot_pool -> prot_Q9UF12 | cytosol | - | PRODH2 | -
draw_prot_Q9UF33 | 116.379 prot_pool -> prot_Q9UF33 | cytosol | - | EPHA6 | -
draw_prot_Q9UG56 | 46.6712 prot_pool -> prot_Q9UG56 | cytosol | - | PISD | -
draw_prot_Q9UGB7 | 33.0092 prot_pool -> prot_Q9UGB7 | cytosol | - | MIOX | -
draw_prot_Q9UGJ0 | 63.0658 prot_pool -> prot_Q9UGJ0 | cytosol | - | PRKAG2 | -
draw_prot_Q9UGN5 | 66.2051 prot_pool -> prot_Q9UGN5 | cytosol | - | PARP2 | -
draw_prot_Q9UGP5 | 63.4819 prot_pool -> prot_Q9UGP5 | cytosol | - | POLL | -
draw_prot_Q9UHC7 | 53.3489 prot_pool -> prot_Q9UHC7 | cytosol | - | MKRN1 | -
draw_prot_Q9UHD2 | 83.6411 prot_pool -> prot_Q9UHD2 | cytosol | - | TBK1 | -
draw_prot_Q9UHE5 | 25.6189 prot_pool -> prot_Q9UHE5 | cytosol | - | NAT8 | -
draw_prot_Q9UHG3 | 56.6395 prot_pool -> prot_Q9UHG3 | cytosol | - | PCYOX1 | -
draw_prot_Q9UHH9 | 49.1853 prot_pool -> prot_Q9UHH9 | cytosol | - | IP6K2 | -
draw_prot_Q9UHJ6 | 51.4905 prot_pool -> prot_Q9UHJ6 | cytosol | - | SHPK | -
draw_prot_Q9UHK6 | 42.3864 prot_pool -> prot_Q9UHK6 | cytosol | - | AMACR | -
draw_prot_Q9UHN1 | 54.9105 prot_pool -> prot_Q9UHN1 | cytosol | - | POLG2 | -
draw_prot_Q9UHP3 | 122.217 prot_pool -> prot_Q9UHP3 | cytosol | - | USP25 | -
draw_prot_Q9UHQ9 | 34.0946 prot_pool -> prot_Q9UHQ9 | cytosol | - | CYB5R1 | -
draw_prot_Q9UHV8 | 16.1184 prot_pool -> prot_Q9UHV8 | cytosol | - | LGALS13 | -
draw_prot_Q9UHY7 | 28.9323 prot_pool -> prot_Q9UHY7 | cytosol | - | ENOPH1 | -
draw_prot_Q9UI09 | 17.1142 prot_pool -> prot_Q9UI09 | cytosol | - | NDUFA12 | -
draw_prot_Q9UI12 | 55.8825 prot_pool -> prot_Q9UI12 | cytosol | - | ATP6V1H | -
draw_prot_Q9UI17 | 96.8097 prot_pool -> prot_Q9UI17 | cytosol | - | DMGDH | -
draw_prot_Q9UI32 | 66.3222 prot_pool -> prot_Q9UI32 | cytosol | - | GLS2 | -
draw_prot_Q9UI43 | 27.4234 prot_pool -> prot_Q9UI43 | cytosol | - | MRM2 | -
draw_prot_Q9UIC8 | 38.3788 prot_pool -> prot_Q9UIC8 | cytosol | - | LCMT1 | -
draw_prot_Q9UIJ5 | 42.0212 prot_pool -> prot_Q9UIJ5 | cytosol | - | ZDHHC2 | -
draw_prot_Q9UIJ7 | 25.5652 prot_pool -> prot_Q9UIJ7 | cytosol | - | AK3 | -
draw_prot_Q9UIK4 | 42.8976 prot_pool -> prot_Q9UIK4 | cytosol | - | DAPK2 | -
draw_prot_Q9UIY3 | 33.8925 prot_pool -> prot_Q9UIY3 | cytosol | - | RWDD2A | -
draw_prot_Q9UJ14 | 70.4665 prot_pool -> prot_Q9UJ14 | cytosol | - | GGT7 | -
draw_prot_Q9UJ37 | 41.9389 prot_pool -> prot_Q9UJ37 | cytosol | - | ST6GALNAC2 | -
draw_prot_Q9UJ68 | 26.1321 prot_pool -> prot_Q9UJ68 | cytosol | - | MSRA | -
draw_prot_Q9UJ70 | 37.3754 prot_pool -> prot_Q9UJ70 | cytosol | - | NAGK | -
draw_prot_Q9UJ83 | 63.728 prot_pool -> prot_Q9UJ83 | cytosol | - | HACL1 | -
draw_prot_Q9UJA2 | 32.5931 prot_pool -> prot_Q9UJA2 | cytosol | - | CRLS1 | -
draw_prot_Q9UJM8 | 40.924 prot_pool -> prot_Q9UJM8 | cytosol | - | HAO1 | -
draw_prot_Q9UJW3 | 43.5825 prot_pool -> prot_Q9UJW3 | cytosol | - | DNMT3L | -
draw_prot_Q9UK23 | 56.0726 prot_pool -> prot_Q9UK23 | cytosol | - | NAGPA | -
draw_prot_Q9UK32 | 83.8712 prot_pool -> prot_Q9UK32 | cytosol | - | RPS6KA6 | -
draw_prot_Q9UK80 | 62.6555 prot_pool -> prot_Q9UK80 | cytosol | - | USP21 | -
draw_prot_Q9UKE5 | 154.942 prot_pool -> prot_Q9UKE5 | cytosol | - | TNIK | -
draw_prot_Q9UKG9 | 70.1777 prot_pool -> prot_Q9UKG9 | cytosol | - | CROT | -
draw_prot_Q9UKI8 | 86.6989 prot_pool -> prot_Q9UKI8 | cytosol | - | TLK1 | -
draw_prot_Q9UKK3 | 192.593 prot_pool -> prot_Q9UKK3 | cytosol | - | PARP4 | -
draw_prot_Q9UKK9 | 24.3273 prot_pool -> prot_Q9UKK9 | cytosol | - | NUDT5 | -
draw_prot_Q9UKM7 | 79.5791 prot_pool -> prot_Q9UKM7 | cytosol | - | MAN1B1 | -
draw_prot_Q9UKN8 | 91.9815 prot_pool -> prot_Q9UKN8 | cytosol | - | GTF3C4 | -
draw_prot_Q9UKU0 | 77.7512 prot_pool -> prot_Q9UKU0 | cytosol | - | ACSL6 | -
draw_prot_Q9UKU6 | 116.998 prot_pool -> prot_Q9UKU6 | cytosol | - | TRHDE | -
draw_prot_Q9UKU7 | 45.0694 prot_pool -> prot_Q9UKU7 | cytosol | - | ACAD8 | -
draw_prot_Q9UKV5 | 72.9953 prot_pool -> prot_Q9UKV5 | cytosol | - | AMFR | -
draw_prot_Q9UKX7 | 50.1435 prot_pool -> prot_Q9UKX7 | cytosol | - | NUP50 | -
draw_prot_Q9UKY4 | 84.2133 prot_pool -> prot_Q9UKY4 | cytosol | - | POMT2 | -
draw_prot_Q9UL01 | 109.772 prot_pool -> prot_Q9UL01 | cytosol | - | DSE | -
draw_prot_Q9UL12 | 101.036 prot_pool -> prot_Q9UL12 | cytosol | - | SARDH | -
draw_prot_Q9UL54 | 138.251 prot_pool -> prot_Q9UL54 | cytosol | - | TAOK2 | -
draw_prot_Q9ULC5 | 75.99 prot_pool -> prot_Q9ULC5 | cytosol | - | ACSL5 | -
draw_prot_Q9ULC6 | 74.6649 prot_pool -> prot_Q9ULC6 | cytosol | - | PADI1 | -
draw_prot_Q9ULC8 | 81.4424 prot_pool -> prot_Q9ULC8 | cytosol | - | ZDHHC8 | -
draw_prot_Q9ULD0 | 114.48 prot_pool -> prot_Q9ULD0 | cytosol | - | OGDHL | -
draw_prot_Q9ULL4 | 206.846 prot_pool -> prot_Q9ULL4 | cytosol | - | PLXNB3 | -
draw_prot_Q9ULT8 | 289.382 prot_pool -> prot_Q9ULT8 | cytosol | - | HECTD1 | -
draw_prot_Q9ULV0 | 213.67 prot_pool -> prot_Q9ULV0 | cytosol | - | MYO5B | -
draw_prot_Q9ULV8 | 52.4557 prot_pool -> prot_Q9ULV8 | cytosol | - | CBLC | -
draw_prot_Q9ULW8 | 74.7427 prot_pool -> prot_Q9ULW8 | cytosol | - | PADI3 | -
draw_prot_Q9ULX7 | 37.6673 prot_pool -> prot_Q9ULX7 | cytosol | - | CA14 | -
draw_prot_Q9UM07 | 74.0785 prot_pool -> prot_Q9UM07 | cytosol | - | PADI4 | -
draw_prot_Q9UM21 | 61.5432 prot_pool -> prot_Q9UM21 | cytosol | - | MGAT4A | -
draw_prot_Q9UM73 | 176.441 prot_pool -> prot_Q9UM73 | cytosol | - | ALK | -
draw_prot_Q9UMN6 | 293.514 prot_pool -> prot_Q9UMN6 | cytosol | - | KMT2B | -
draw_prot_Q9UMR2 | 53.9263 prot_pool -> prot_Q9UMR2 | cytosol | - | DDX19B | -
draw_prot_Q9UMR5 | 34.2251 prot_pool -> prot_Q9UMR5 | cytosol | - | PPT2 | -
draw_prot_Q9UMW8 | 43.0105 prot_pool -> prot_Q9UMW8 | cytosol | - | USP18 | -
draw_prot_Q9UN42 | 41.5971 prot_pool -> prot_Q9UN42 | cytosol | - | ATP1B4 | -
draw_prot_Q9UN76 | 72.1521 prot_pool -> prot_Q9UN76 | cytosol | - | SLC6A14 | -
draw_prot_Q9UNA3 | 39.4969 prot_pool -> prot_Q9UNA3 | cytosol | - | A4GNT | -
draw_prot_Q9UNA4 | 83.0052 prot_pool -> prot_Q9UNA4 | cytosol | - | POLI | -
draw_prot_Q9UNE7 | 34.8559 prot_pool -> prot_Q9UNE7 | cytosol | - | STUB1 | -
draw_prot_Q9UNH5 | 66.5733 prot_pool -> prot_Q9UNH5 | cytosol | - | CDC14A | -
draw_prot_Q9UNI6 | 37.6871 prot_pool -> prot_Q9UNI6 | cytosol | - | DUSP12 | -
draw_prot_Q9UNK4 | 16.5461 prot_pool -> prot_Q9UNK4 | cytosol | - | PLA2G2D | -
draw_prot_Q9UNP4 | 47.9893 prot_pool -> prot_Q9UNP4 | cytosol | - | ST3GAL5 | -
draw_prot_Q9UNP9 | 33.4304 prot_pool -> prot_Q9UNP9 | cytosol | - | PPIE | -
draw_prot_Q9UNQ0 | 72.3134 prot_pool -> prot_Q9UNQ0 | cytosol | - | ABCG2 | -
draw_prot_Q9UNU6 | 58.0679 prot_pool -> prot_Q9UNU6 | cytosol | - | CYP8B1 | -
draw_prot_Q9UNW1 | 55.0508 prot_pool -> prot_Q9UNW1 | cytosol | - | MINPP1 | -
draw_prot_Q9UP65 | 60.9381 prot_pool -> prot_Q9UP65 | cytosol | - | PLA2G4C | -
draw_prot_Q9UPE1 | 62.0138 prot_pool -> prot_Q9UPE1 | cytosol | - | SRPK3 | -
draw_prot_Q9UPN9 | 122.532 prot_pool -> prot_Q9UPN9 | cytosol | - | TRIM33 | -
draw_prot_Q9UPQ8 | 59.2673 prot_pool -> prot_Q9UPQ8 | cytosol | - | DOLK | -
draw_prot_Q9UPQ9 | 194.001 prot_pool -> prot_Q9UPQ9 | cytosol | - | TNRC6B | -
draw_prot_Q9UPR0 | 125.864 prot_pool -> prot_Q9UPR0 | cytosol | - | PLCL2 | -
draw_prot_Q9UPS6 | 212.802 prot_pool -> prot_Q9UPS6 | cytosol | - | SETD1B | -
draw_prot_Q9UPT9 | 59.96 prot_pool -> prot_Q9UPT9 | cytosol | - | USP22 | -
draw_prot_Q9UPU5 | 294.363 prot_pool -> prot_Q9UPU5 | cytosol | - | USP24 | -
draw_prot_Q9UPZ9 | 71.4263 prot_pool -> prot_Q9UPZ9 | cytosol | - | CILK1 | -
draw_prot_Q9UQ07 | 48.0135 prot_pool -> prot_Q9UQ07 | cytosol | - | MOK | -
draw_prot_Q9UQ10 | 36.3817 prot_pool -> prot_Q9UQ10 | cytosol | - | DHDH | -
draw_prot_Q9UQ16 | 97.7454 prot_pool -> prot_Q9UQ16 | cytosol | - | DNM3 | -
draw_prot_Q9UQ49 | 48.2516 prot_pool -> prot_Q9UQ49 | cytosol | - | NEU3 | -
draw_prot_Q9UQ53 | 63.1979 prot_pool -> prot_Q9UQ53 | cytosol | - | MGAT4B | -
draw_prot_Q9UQ88 | 91.3606 prot_pool -> prot_Q9UQ88 | cytosol | - | CDK11A | -
draw_prot_Q9UQB9 | 35.591 prot_pool -> prot_Q9UQB9 | cytosol | - | AURKC | -
draw_prot_Q9UQK1 | 36.4451 prot_pool -> prot_Q9UQK1 | cytosol | - | PPP1R3C | -
draw_prot_Q9UQM7 | 54.0871 prot_pool -> prot_Q9UQM7 | cytosol | - | CAMK2A | -
draw_prot_Q9Y216 | 75.832 prot_pool -> prot_Q9Y216 | cytosol | - | MTMR7 | -
draw_prot_Q9Y217 | 71.9672 prot_pool -> prot_Q9Y217 | cytosol | - | MTMR6 | -
draw_prot_Q9Y223 | 79.2741 prot_pool -> prot_Q9Y223 | cytosol | - | GNE | -
draw_prot_Q9Y227 | 70.2547 prot_pool -> prot_Q9Y227 | cytosol | - | ENTPD4 | -
draw_prot_Q9Y231 | 42.0705 prot_pool -> prot_Q9Y231 | cytosol | - | FUT9 | -
draw_prot_Q9Y233 | 88.4116 prot_pool -> prot_Q9Y233 | cytosol | - | ENSG00000112541 | -
draw_prot_Q9Y234 | 42.4787 prot_pool -> prot_Q9Y234 | cytosol | - | LIPT1 | -
draw_prot_Q9Y237 | 13.8098 prot_pool -> prot_Q9Y237 | cytosol | - | PIN4 | -
draw_prot_Q9Y243 | 55.7739 prot_pool -> prot_Q9Y243 | cytosol | - | AKT3 | -
draw_prot_Q9Y251 | 61.1482 prot_pool -> prot_Q9Y251 | cytosol | - | HPSE | -
draw_prot_Q9Y253 | 78.4128 prot_pool -> prot_Q9Y253 | cytosol | - | POLH | -
draw_prot_Q9Y259 | 45.271 prot_pool -> prot_Q9Y259 | cytosol | - | CHKB | -
draw_prot_Q9Y274 | 38.2132 prot_pool -> prot_Q9Y274 | cytosol | - | ST3GAL6 | -
draw_prot_Q9Y278 | 41.5007 prot_pool -> prot_Q9Y278 | cytosol | - | HS3ST2 | -
draw_prot_Q9Y285 | 57.5631 prot_pool -> prot_Q9Y285 | cytosol | - | FARSA | -
draw_prot_Q9Y2A9 | 42.5339 prot_pool -> prot_Q9Y2A9 | cytosol | - | B3GNT3 | -
draw_prot_Q9Y2B2 | 28.5311 prot_pool -> prot_Q9Y2B2 | cytosol | - | PIGL | -
draw_prot_Q9Y2C2 | 47.6725 prot_pool -> prot_Q9Y2C2 | cytosol | - | UST | -
draw_prot_Q9Y2C3 | 36.1888 prot_pool -> prot_Q9Y2C3 | cytosol | - | B3GALT5 | -
draw_prot_Q9Y2D0 | 36.4334 prot_pool -> prot_Q9Y2D0 | cytosol | - | CA5B | -
draw_prot_Q9Y2E5 | 113.978 prot_pool -> prot_Q9Y2E5 | cytosol | - | MAN2B2 | -
draw_prot_Q9Y2H1 | 54.0022 prot_pool -> prot_Q9Y2H1 | cytosol | - | STK38L | -
draw_prot_Q9Y2H2 | 128.406 prot_pool -> prot_Q9Y2H2 | cytosol | - | INPP5F | -
draw_prot_Q9Y2H9 | 170.676 prot_pool -> prot_Q9Y2H9 | cytosol | - | MAST1 | -
draw_prot_Q9Y2I7 | 237.134 prot_pool -> prot_Q9Y2I7 | cytosol | - | PIKFYVE | -
draw_prot_Q9Y2J8 | 75.5631 prot_pool -> prot_Q9Y2J8 | cytosol | - | PADI2 | -
draw_prot_Q9Y2K2 | 139.979 prot_pool -> prot_Q9Y2K2 | cytosol | - | SIK3 | -
draw_prot_Q9Y2K6 | 102.002 prot_pool -> prot_Q9Y2K6 | cytosol | - | USP20 | -
draw_prot_Q9Y2P4 | 70.1108 prot_pool -> prot_Q9Y2P4 | cytosol | - | SLC27A6 | -
draw_prot_Q9Y2P5 | 75.3846 prot_pool -> prot_Q9Y2P5 | cytosol | - | SLC27A5 | -
draw_prot_Q9Y2P8 | 40.8423 prot_pool -> prot_Q9Y2P8 | cytosol | - | RCL1 | -
draw_prot_Q9Y2Q0 | 131.368 prot_pool -> prot_Q9Y2Q0 | cytosol | - | ATP8A1 | -
draw_prot_Q9Y2Q3 | 25.4967 prot_pool -> prot_Q9Y2Q3 | cytosol | - | GSTK1 | -
draw_prot_Q9Y2R2 | 91.7039 prot_pool -> prot_Q9Y2R2 | cytosol | - | PTPN22 | -
draw_prot_Q9Y2S2 | 35.419 prot_pool -> prot_Q9Y2S2 | cytosol | - | CRYL1 | -
draw_prot_Q9Y2T3 | 51.0024 prot_pool -> prot_Q9Y2T3 | cytosol | - | GDA | -
draw_prot_Q9Y2T4 | 51.5145 prot_pool -> prot_Q9Y2T4 | cytosol | - | PPP2R2C | -
draw_prot_Q9Y2U5 | 69.7404 prot_pool -> prot_Q9Y2U5 | cytosol | - | MAP3K2 | -
draw_prot_Q9Y2X8 | 16.649 prot_pool -> prot_Q9Y2X8 | cytosol | - | UBE2D4 | -
draw_prot_Q9Y2Y1 | 12.3359 prot_pool -> prot_Q9Y2Y1 | cytosol | - | POLR3K | -
draw_prot_Q9Y2Z9 | 50.8696 prot_pool -> prot_Q9Y2Z9 | cytosol | - | COQ6 | -
draw_prot_Q9Y303 | 43.7476 prot_pool -> prot_Q9Y303 | cytosol | - | AMDHD2 | -
draw_prot_Q9Y305 | 49.9013 prot_pool -> prot_Q9Y305 | cytosol | - | ACOT9 | -
draw_prot_Q9Y315 | 35.2304 prot_pool -> prot_Q9Y315 | cytosol | - | DERA | -
draw_prot_Q9Y371 | 40.7959 prot_pool -> prot_Q9Y371 | cytosol | - | SH3GLB1 | -
draw_prot_Q9Y385 | 35.1984 prot_pool -> prot_Q9Y385 | cytosol | - | UBE2J1 | -
draw_prot_Q9Y397 | 40.9152 prot_pool -> prot_Q9Y397 | cytosol | - | ZDHHC9 | -
draw_prot_Q9Y3C6 | 18.2366 prot_pool -> prot_Q9Y3C6 | cytosol | - | PPIL1 | -
draw_prot_Q9Y3D8 | 20.0612 prot_pool -> prot_Q9Y3D8 | cytosol | - | AK6 | -
draw_prot_Q9Y3E5 | 19.1934 prot_pool -> prot_Q9Y3E5 | cytosol | - | PTRH2 | -
draw_prot_Q9Y3L3 | 75.713 prot_pool -> prot_Q9Y3L3 | cytosol | - | SH3BP1 | -
draw_prot_Q9Y3R4 | 42.2534 prot_pool -> prot_Q9Y3R4 | cytosol | - | NEU2 | -
draw_prot_Q9Y3S1 | 242.676 prot_pool -> prot_Q9Y3S1 | cytosol | - | WNK2 | -
draw_prot_Q9Y463 | 69.1976 prot_pool -> prot_Q9Y463 | cytosol | - | DYRK1B | -
draw_prot_Q9Y487 | 98.0812 prot_pool -> prot_Q9Y487 | cytosol | - | ATP6V0A2 | -
draw_prot_Q9Y4C5 | 57.8569 prot_pool -> prot_Q9Y4C5 | cytosol | - | CHST2 | -
draw_prot_Q9Y4D2 | 114.951 prot_pool -> prot_Q9Y4D2 | cytosol | - | DAGLA | -
draw_prot_Q9Y4E8 | 112.418 prot_pool -> prot_Q9Y4E8 | cytosol | - | USP15 | -
draw_prot_Q9Y4K0 | 86.7239 prot_pool -> prot_Q9Y4K0 | cytosol | - | LOXL2 | -
draw_prot_Q9Y4K4 | 95.039 prot_pool -> prot_Q9Y4K4 | cytosol | - | MAP4K5 | -
draw_prot_Q9Y4L5 | 33.703 prot_pool -> prot_Q9Y4L5 | cytosol | - | RNF115 | -
draw_prot_Q9Y4X1 | 59.9255 prot_pool -> prot_Q9Y4X1 | cytosol | - | UGT2A1 | -
draw_prot_Q9Y530 | 17.0245 prot_pool -> prot_Q9Y530 | cytosol | - | OARD1 | -
draw_prot_Q9Y535 | 22.9176 prot_pool -> prot_Q9Y535 | cytosol | - | POLR3H | -
draw_prot_Q9Y536 | 18.1815 prot_pool -> prot_Q9Y536 | cytosol | - | PPIAL4A | -
draw_prot_Q9Y572 | 56.8868 prot_pool -> prot_Q9Y572 | cytosol | - | RIPK3 | -
draw_prot_Q9Y5B0 | 104.399 prot_pool -> prot_Q9Y5B0 | cytosol | - | CTDP1 | -
draw_prot_Q9Y5B8 | 42.4913 prot_pool -> prot_Q9Y5B8 | cytosol | - | NME7 | -
draw_prot_Q9Y5K3 | 41.9398 prot_pool -> prot_Q9Y5K3 | cytosol | - | PCYT1B | -
draw_prot_Q9Y5K8 | 28.2625 prot_pool -> prot_Q9Y5K8 | cytosol | - | ATP6V1D | -
draw_prot_Q9Y5L3 | 53.6651 prot_pool -> prot_Q9Y5L3 | cytosol | - | ENTPD2 | -
draw_prot_Q9Y5L5 | 6.9082 prot_pool -> prot_Q9Y5L5 | cytosol | - | LENEP | -
draw_prot_Q9Y5N5 | 22.9002 prot_pool -> prot_Q9Y5N5 | cytosol | - | HEMK2 | -
draw_prot_Q9Y5P4 | 70.8341 prot_pool -> prot_Q9Y5P4 | cytosol | - | CERT1 | -
draw_prot_Q9Y5P6 | 39.8341 prot_pool -> prot_Q9Y5P6 | cytosol | - | GMPPB | -
draw_prot_Q9Y5P8 | 65.0602 prot_pool -> prot_Q9Y5P8 | cytosol | - | ENSG00000167393 | -
draw_prot_Q9Y5Q0 | 51.1446 prot_pool -> prot_Q9Y5Q0 | cytosol | - | FADS3 | -
draw_prot_Q9Y5R4 | 38.2308 prot_pool -> prot_Q9Y5R4 | cytosol | - | HEMK1 | -
draw_prot_Q9Y5S2 | 194.314 prot_pool -> prot_Q9Y5S2 | cytosol | - | CDC42BPB | -
draw_prot_Q9Y5T5 | 93.569 prot_pool -> prot_Q9Y5T5 | cytosol | - | USP16 | -
draw_prot_Q9Y5X9 | 56.794 prot_pool -> prot_Q9Y5X9 | cytosol | - | LIPG | -
draw_prot_Q9Y5Z6 | 37.9927 prot_pool -> prot_Q9Y5Z6 | cytosol | - | B3GALT1 | -
draw_prot_Q9Y5Z9 | 36.831 prot_pool -> prot_Q9Y5Z9 | cytosol | - | UBIAD1 | -
draw_prot_Q9Y600 | 55.0228 prot_pool -> prot_Q9Y600 | cytosol | - | CSAD | -
draw_prot_Q9Y606 | 47.4697 prot_pool -> prot_Q9Y606 | cytosol | - | PUS1 | -
draw_prot_Q9Y616 | 67.7661 prot_pool -> prot_Q9Y616 | cytosol | - | IRAK3 | -
draw_prot_Q9Y617 | 40.4223 prot_pool -> prot_Q9Y617 | cytosol | - | PSAT1 | -
draw_prot_Q9Y618 | 274.803 prot_pool -> prot_Q9Y618 | cytosol | - | NCOR2 | -
draw_prot_Q9Y661 | 49.7989 prot_pool -> prot_Q9Y661 | cytosol | - | HS3ST4 | -
draw_prot_Q9Y662 | 43.3239 prot_pool -> prot_Q9Y662 | cytosol | - | HS3ST3B1 | -
draw_prot_Q9Y663 | 44.8993 prot_pool -> prot_Q9Y663 | cytosol | - | HS3ST3A1 | -
draw_prot_Q9Y672 | 58.1801 prot_pool -> prot_Q9Y672 | cytosol | - | ALG6 | -
draw_prot_Q9Y673 | 36.9458 prot_pool -> prot_Q9Y673 | cytosol | - | ALG5 | -
draw_prot_Q9Y680 | 30.0089 prot_pool -> prot_Q9Y680 | cytosol | - | FKBP7 | -
draw_prot_Q9Y6A1 | 84.8801 prot_pool -> prot_Q9Y6A1 | cytosol | - | POMT1 | -
draw_prot_Q9Y6A2 | 56.8205 prot_pool -> prot_Q9Y6A2 | cytosol | - | CYP46A1 | -
draw_prot_Q9Y6A9 | 11.8047 prot_pool -> prot_Q9Y6A9 | cytosol | - | SPCS1 | -
draw_prot_Q9Y6E0 | 49.3075 prot_pool -> prot_Q9Y6E0 | cytosol | - | STK24 | -
draw_prot_Q9Y6F1 | 60.0694 prot_pool -> prot_Q9Y6F1 | cytosol | - | PARP3 | -
draw_prot_Q9Y6F7 | 60.5235 prot_pool -> prot_Q9Y6F7 | cytosol | - | CDY2B | -
draw_prot_Q9Y6F8 | 60.4724 prot_pool -> prot_Q9Y6F8 | cytosol | - | CDY1 | -
draw_prot_Q9Y6I4 | 58.8964 prot_pool -> prot_Q9Y6I4 | cytosol | - | USP3 | -
draw_prot_Q9Y6J8 | 35.8179 prot_pool -> prot_Q9Y6J8 | cytosol | - | STYXL1 | -
draw_prot_Q9Y6K0 | 46.5531 prot_pool -> prot_Q9Y6K0 | cytosol | - | CEPT1 | -
draw_prot_Q9Y6K1 | 101.858 prot_pool -> prot_Q9Y6K1 | cytosol | - | DNMT3A | -
draw_prot_Q9Y6K8 | 63.3324 prot_pool -> prot_Q9Y6K8 | cytosol | - | AK5 | -
draw_prot_Q9Y6M4 | 51.388 prot_pool -> prot_Q9Y6M4 | cytosol | - | CSNK1G3 | -
draw_prot_Q9Y6M9 | 21.8307 prot_pool -> prot_Q9Y6M9 | cytosol | - | NDUFB9 | -
draw_prot_Q9Y6Q9 | 155.293 prot_pool -> prot_Q9Y6Q9 | cytosol | - | NCOA3 | -
draw_prot_Q9Y6R4 | 181.683 prot_pool -> prot_Q9Y6R4 | cytosol | - | MAP3K4 | -
draw_prot_Q9Y6T7 | 90.5944 prot_pool -> prot_Q9Y6T7 | cytosol | - | DGKB | -
draw_prot_Q9Y6W6 | 52.6417 prot_pool -> prot_Q9Y6W6 | cytosol | - | DUSP10 | -